UDP-alpha-D-xylose biosynthesis in Alloacidobacterium dinghuense

Class: Nucleotide-sugar biosynthesis. Proteins placed by automatic annotation (unreviewed entries).

Other members. Genes: H7849_09670 (A0A7G8BNL7)
